Ribosome 50S subunit in Azospirillum brasilense Sp 7

Genome GCF_001315015.1 (Alphaproteobacteria); 33 of 33 orthologous groups present.

- RplA, Ribosomal protein L1 (COG0081): AMK58_RS10460 (WP_035675066.1, 233 aa)
- RplB, Ribosomal protein L2 (COG0090): AMK58_RS10390 (WP_014241035.1, 275 aa)
- RplC, Ribosomal protein L3 (COG0087): AMK58_RS10405 (WP_035675049.1, 236 aa)
- RplD, Ribosomal protein L4 (COG0088): AMK58_RS10400 (WP_035675055.1, 206 aa)
- RplE, Ribosomal protein L5 (COG0094): AMK58_RS10345 (WP_035675042.1, 180 aa)
- RplF, Ribosomal protein L6P/L9E (COG0097): AMK58_RS10330 (WP_035675040.1, 177 aa)
- RplI, Ribosomal protein L9 (COG0359): AMK58_RS07380 (WP_035673606.1, 188 aa)
- RplJ, Ribosomal protein L10 (COG0244): AMK58_RS10455 (WP_014241049.1, 172 aa)
- RplK, Ribosomal protein L11 (COG0080): AMK58_RS10465 (WP_014241051.1, 144 aa)
- RplL, Ribosomal protein L7/L12 (COG0222): AMK58_RS10450 (WP_035675064.1, 124 aa)
- RplM, Ribosomal protein L13 (COG0102): AMK58_RS06725 (WP_014240247.1, 154 aa)
- RplN, Ribosomal protein L14 (COG0093): AMK58_RS10355 (WP_012973215.1, 122 aa)
- RplO, Ribosomal protein L15 (COG0200): AMK58_RS10310 (WP_014241021.1, 161 aa)
- RplP, Ribosomal protein L16/L10AE (COG0197): AMK58_RS10370 (WP_035675044.1, 142 aa)
- RplQ, Ribosomal protein L17 (COG0203): AMK58_RS05820 (WP_014240056.1, 140 aa)
- RplR, Ribosomal protein L18 (COG0256): AMK58_RS10325 (WP_035675039.1, 120 aa)
- RplS, Ribosomal protein L19 (COG0335): AMK58_RS12240 (WP_014239328.1, 131 aa)
- RplT, Ribosomal protein L20 (COG0292): AMK58_RS01260 (WP_014238729.1, 123 aa)
- RplU, Ribosomal protein L21 (COG0261): AMK58_RS11665 (WP_014239459.1, 105 aa)
- RplV, Ribosomal protein L22 (COG0091): AMK58_RS10380 (WP_035675046.1, 131 aa)
- RplW, Ribosomal protein L23 (COG0089): AMK58_RS10395 (WP_035675048.1, 105 aa)
- RplX, Ribosomal protein L24 (COG0198): AMK58_RS10350 (WP_088123921.1, 106 aa)
- RplY, Ribosomal protein L25 (general stress protein Ctc) (COG1825): AMK58_RS27350 (WP_014199936.1, 203 aa)
- RpmA, Ribosomal protein L27 (COG0211): AMK58_RS11670 (WP_035681371.1, 92 aa)
- RpmB, Ribosomal protein L28 (COG0227): AMK58_RS20950 (WP_014198082.1, 100 aa)
- RpmC, Ribosomal protein L29 (COG0255): AMK58_RS10365 (WP_035675043.1, 68 aa)
- RpmD, Ribosomal protein L30/L7E (COG1841): AMK58_RS10315 (WP_014241022.1, 63 aa)
- RpmE, Ribosomal protein L31 (COG0254): AMK58_RS10250 (WP_014241009.1, 74 aa)
- RpmF, Ribosomal protein L32 (COG0333): AMK58_RS08270 (WP_035674592.1, 61 aa)
- RpmG, Ribosomal protein L33 (COG0267): AMK58_RS16075 (WP_012974790.1, 55 aa)
- RpmH, Ribosomal protein L34 (COG0230): AMK58_RS12440 (WP_014239280.1, 44 aa)
- RpmI, Ribosomal protein L35 (COG0291): AMK58_RS01255 (WP_014238730.1, 66 aa)
- RpmJ, Ribosomal protein L36 (COG0257): AMK58_RS04805 (WP_012973122.1, 41 aa)
